Pathway: Starch and sucrose metabolism - Pandoraea sp. NE5
KEGG pathway pann00500
Organism: Pandoraea sp. NE5 (Prokaryotes > Bacteria > Betaproteobacteria > Pandoraea)
The steps and any description are KEGG's general ones. This genome's genes are matched to them by orthology.
Class: Metabolism > Carbohydrate metabolism

[Reactions]
D-Glucose 1-phosphate => UDP-glucose. UTP + D-Glucose 1-phosphate <=> Diphosphate + UDP-glucose (R00289, EC 2.7.7.9). Catalysed by UTP--glucose-1-phosphate uridylyltransferase: galU (PanNE5_30120).
D-Glucose 1-phosphate <=> D-Glucose 6-phosphate (R08639, EC 5.4.2.2). Catalysed by phosphomannomutase / phosphoglucomutase: pgm (PanNE5_21360).
D-Glucose => D-Glucose 6-phosphate. ATP + D-Glucose <=> ADP + D-Glucose 6-phosphate (R00299, EC 2.7.1.2). Catalysed by glucokinase: glk (PanNE5_03970).
alpha,alpha-Trehalose => D-Glucose. alpha,alpha-Trehalose + H2O <=> 2 D-Glucose (R00010, EC 3.2.1.28). Catalysed by alpha,alpha-trehalase: treF (PanNE5_29090).
D-Glucose 6-phosphate <=> D-Fructose 6-phosphate (R00771, EC 5.3.1.9). Catalysed by glucose-6-phosphate isomerase: pgi (PanNE5_34460).
UDP-glucose + D-Glucose 6-phosphate => alpha,alpha'-Trehalose 6-phosphate. UDP-glucose + alpha-D-Glucose 6-phosphate <=> UDP + alpha,alpha'-Trehalose 6-phosphate (R02737, EC 2.4.1.15). Catalysed by trehalose 6-phosphate synthase: otsA-2 (PanNE5_34920).
alpha,alpha'-Trehalose 6-phosphate => alpha,alpha-Trehalose. alpha,alpha'-Trehalose 6-phosphate + H2O <=> alpha,alpha-Trehalose + Orthophosphate (R02778, EC 3.1.3.12). Catalysed by trehalose 6-phosphate phosphatase: otsB (PanNE5_34930).
Cellobiose => D-Glucose. Cellobiose + H2O <=> 2 D-Glucose (R00306, EC 3.2.1.21). Catalysed by beta-glucosidase: bglX (PanNE5_07150).
Cellodextrin => Cellobiose + D-Glucose. Cellodextrin + (n-2) H2O <=> (n-2) D-Glucose + Cellobiose (R02887, EC 3.2.1.21). Catalysed by beta-glucosidase: bglX.
UDP-glucose => Cellulose. UDP-glucose + Cellulose <=> UDP + Cellulose (R02889, EC 2.4.1.12). Catalysed by cellulose synthase (UDP-forming): PanNE5_35410.
beta-D-Glucoside => D-Glucose. beta-D-Glucoside + H2O <=> D-Glucose + ROH (R03527, EC 3.2.1.21). Catalysed by beta-glucosidase: bglX.
